Carbon fixation in photosynthetic organisms - Lactobacillus helsingborgensis
KEGG pathway lhs00710
Organism: Lactobacillus helsingborgensis (Prokaryotes > Bacteria > Bacilli > Lactobacillus)
The steps and any description are KEGG's general ones. This genome's genes are matched to them by orthology.
Class: Metabolism > Energy metabolism

[Reductive pentose phosphate cycle (Calvin cycle) (module M00165, partly present)]
1. CO2 + D-Ribulose 1,5-bisphosphate => 3-Phospho-D-glycerate. Reaction R00024. No gene is listed for this step.
2. 3-Phospho-D-glycerate => 3-Phospho-D-glyceroyl phosphate. ATP + 3-Phospho-D-glycerate <=> ADP + 3-Phospho-D-glyceroyl phosphate (R01512, EC 2.7.2.3). Catalysed by phosphoglycerate kinase: pgk (DLD54_03280).
3. 3-Phospho-D-glyceroyl phosphate => D-Glyceraldehyde 3-phosphate. D-Glyceraldehyde 3-phosphate + Orthophosphate + NAD+ <=> 3-Phospho-D-glyceroyl phosphate + NADH + H+ (R01061, EC 1.2.1.12). Catalysed by glyceraldehyde 3-phosphate dehydrogenase (phosphorylating): gap (DLD54_03275), gap (DLD54_08285).
4. D-Glyceraldehyde 3-phosphate <=> Glycerone phosphate (R01015, EC 5.3.1.1). Catalysed by triosephosphate isomerase (TIM): DLD54_03285, DLD54_07765.
5. D-Glyceraldehyde 3-phosphate + Glycerone phosphate => D-Fructose 1,6-bisphosphate. D-Fructose 1,6-bisphosphate <=> Glycerone phosphate + D-Glyceraldehyde 3-phosphate (R01068, EC 4.1.2.13). Catalysed by fructose-bisphosphate aldolase, class II: fba (DLD54_05875), DLD54_07770.
6. D-Fructose 1,6-bisphosphate => D-Fructose 6-phosphate. Reaction R00762. No gene is listed for this step.
7. D-Fructose 6-phosphate + D-Glyceraldehyde 3-phosphate <=> D-Erythrose 4-phosphate + D-Xylulose 5-phosphate (R01067, EC 2.2.1.1). Catalysed by transketolase: tkt (DLD54_07025), DLD54_08180, DLD54_08185, tkt (DLD54_08525).
8. D-Erythrose 4-phosphate + Glycerone phosphate => Sedoheptulose 1,7-bisphosphate. Sedoheptulose 1,7-bisphosphate <=> Glycerone phosphate + D-Erythrose 4-phosphate (R01829, EC 4.1.2.13). Catalysed by fructose-bisphosphate aldolase, class II: fba, DLD54_07770.
9. From the product of step 7: D-Erythrose 4-phosphate + D-Fructose 6-phosphate => Sedoheptulose 7-phosphate + D-Glyceraldehyde 3-phosphate. Sedoheptulose 7-phosphate + D-Glyceraldehyde 3-phosphate <=> D-Erythrose 4-phosphate + D-Fructose 6-phosphate (R08575, EC 2.2.1.2). Catalysed by transaldolase: DLD54_08105.
10. From the product of step 8: Sedoheptulose 1,7-bisphosphate => Sedoheptulose 7-phosphate. Reaction R01845. No gene is listed for this step.
11. Sedoheptulose 7-phosphate + D-Glyceraldehyde 3-phosphate <=> D-Ribose 5-phosphate + D-Xylulose 5-phosphate (R01641, EC 2.2.1.1). Catalysed by transketolase: tkt, DLD54_08180, DLD54_08185.
12. D-Ribose 5-phosphate => D-Ribulose 5-phosphate. Reaction R01056. No gene is listed for this step.
13. From the product of step 11: D-Xylulose 5-phosphate => D-Ribulose 5-phosphate. D-Ribulose 5-phosphate <=> D-Xylulose 5-phosphate (R01529, EC 5.1.3.1). Catalysed by ribulose-phosphate 3-epimerase: rpe (DLD54_03660), rpe (DLD54_05380).
14. D-Ribulose 5-phosphate => D-Ribulose 1,5-bisphosphate. Reaction R01523. No gene is listed for this step.

[Other genes on the map]
* DLD54_02520: ribose 5-phosphate isomerase
